Taurine and hypotaurine metabolism - Gymnodinialimonas sp. 57CJ19
KEGG pathway gyj00430
Organism: Gymnodinialimonas sp. 57CJ19 (Prokaryotes > Bacteria > Alphaproteobacteria > Gymnodinialimonas)
The steps and any description are KEGG's general ones. This genome's genes are matched to them by orthology.
Class: Metabolism > Metabolism of other amino acids

Reactions:
* Acetyl-CoA <=> Acetyl phosphate. Acetyl-CoA + Orthophosphate <=> CoA + Acetyl phosphate (R00230, EC 2.3.1.8). Catalysed by phosphate acetyltransferase: pta (AADW23_16300).
* Sulfoacetaldehyde => Acetyl phosphate + Sulfite. Sulfoacetaldehyde + Orthophosphate <=> Acetyl phosphate + Sulfite (R05651, EC 2.3.3.15). Catalysed by sulfoacetaldehyde acetyltransferase: xsc (AADW23_16295).
* Taurine => 5-L-Glutamyl-taurine. (5-L-Glutamyl)-peptide + Taurine <=> Peptide + 5-L-Glutamyl-taurine (R01687, EC 2.3.2.2). Catalysed by gamma-glutamyltranspeptidase / glutathione hydrolase: AADW23_02665.
* L-Alanine <=> Pyruvate. L-Alanine + NAD+ + H2O <=> Pyruvate + Ammonia + NADH + H+ (R00396, EC 1.4.1.1). Catalysed by alanine dehydrogenase: ald (AADW23_04980).
